Glycerolipid metabolism - Notechis scutatus (mainland tiger snake)
KEGG pathway nss00561
Organism: Notechis scutatus (mainland tiger snake) (Eukaryotes > Animals > Reptiles > Squamata)
Genes are placed on KEGG's reference pathway by orthology. The organism may not use every step.
Class: Metabolism > Lipid metabolism

Triacylglycerol biosynthesis (module M00089, complete in this genome)
(1) sn-Glycerol 3-phosphate => 1-Acyl-sn-glycerol 3-phosphate. sn-Glycerol 3-phosphate + Acyl-CoA <=> 1-Acyl-sn-glycerol 3-phosphate + CoA (R00851, EC 2.3.1.15). Catalysed by glycerol-3-phosphate O-acyltransferase 1/2: GPAM (113409695); glycerol-3-phosphate O-acyltransferase 3/4: GPAT3 (113425144), GPAT4 (113426647).
(2) 1-Acyl-sn-glycerol 3-phosphate => Phosphatidate. Phosphatidate + CoA <=> 1-Acyl-sn-glycerol 3-phosphate + Acyl-CoA (R02241, EC 2.3.1.51). Catalysed by lysophosphatidate acyltransferase: PRR29 (113413480), 113422229, AGPAT1 (113424931), AGPAT2 (113427673); lysocardiolipin and lysophospholipid acyltransferase: LCLAT1 (113421426); lysophospholipid acyltransferase 1/2: MBOAT1 (113413598), MBOAT2 (113416459); lysophosphatidic acid acyltransferase / lysophosphatidylinositol acyltransferase: AGPAT3 (113416260), AGPAT4 (113417051); lysophosphatidiate acyltransferase: AGPAT5 (113410534).
(3) Phosphatidate => 1,2-Diacyl-sn-glycerol. Phosphatidate + H2O <=> 1,2-Diacyl-sn-glycerol + Orthophosphate (R02239, EC 3.1.3.4). Catalysed by phospholipid phosphatase: PLPP3 (113411057), PLPP1 (113413895), 113421537; phosphatidate phosphatase LPIN: LPIN3 (113410469), LPIN2 (113414817), LPIN1 (113416435); diacylglycerol diphosphate phosphatase / phosphatidate phosphatase: PLPP4 (113412716), PLPP5 (113430351).
(4) 1,2-Diacyl-sn-glycerol => Triacylglycerol. Triacylglycerol + CoA <=> 1,2-Diacyl-sn-glycerol + Acyl-CoA (R02251, EC 2.3.1.20). Catalysed by diacylglycerol O-acyltransferase 1: DGAT1 (113429518); diacylglycerol O-acyltransferase 2: DGAT2 (113426993); 2-acylglycerol O-acyltransferase 3: MOGAT3 (113430853).

Acylglycerol degradation (module M00098, complete in this genome)
(1) Triacylglycerol => 1,2-Diacyl-sn-glycerol. Triacylglycerol + H2O <=> 1,2-Diacyl-sn-glycerol + Fatty acid (R02250, EC 3.1.1.3). Catalysed by bile salt-stimulated lipase: CEL (113425243); pancreatic triacylglycerol lipase: 113412008; pancreatic lipase-related protein 3: 113412740; patatin-like phospholipase domain-containing protein 2: PNPLA2 (113412523), 113418637; hepatic triacylglycerol lipase: 113421603; endothelial lipase: LIPG (113411341).
(2) 1,2-Diacyl-sn-glycerol => 1-Acylglycerol. 1,2-Diacyl-sn-glycerol + H2O <=> 1-Acylglycerol + Fatty acid (R02687, EC 3.1.1.3). Catalysed by bile salt-stimulated lipase: CEL; pancreatic triacylglycerol lipase: 113412008; pancreatic lipase-related protein 3: 113412740; patatin-like phospholipase domain-containing protein 2: PNPLA2, 113418637; hepatic triacylglycerol lipase: 113421603; endothelial lipase: LIPG.
(3) 1-Acylglycerol => Glycerol. 1-Acylglycerol + H2O <=> Glycerol + Fatty acid (R01351, EC 3.1.1.23). Catalysed by acylglycerol lipase: MGLL (113418924); abhydrolase domain-containing protein 16A: ABHD16A (113423869).

Further reactions
Glycerol => sn-Glycerol 3-phosphate. ATP + Glycerol <=> ADP + sn-Glycerol 3-phosphate (R00847, EC 2.7.1.30). Catalysed by glycerol kinase: GK (113420469).
1-Acylglycerol => 1-Acyl-sn-glycerol 3-phosphate. ATP + 1-Acylglycerol <=> ADP + 1-Acyl-sn-glycerol 3-phosphate (R02757, EC 2.7.1.94). Catalysed by acylglycerol kinase: AGK (113432846).
1-Acylglycerol => 1,2-Diacyl-sn-glycerol. Acyl-CoA + 1-Acylglycerol <=> CoA + 1,2-Diacyl-sn-glycerol (R03755, EC 2.3.1.22). Catalysed by 2-acylglycerol O-acyltransferase 3: MOGAT3; 2-acylglycerol O-acyltransferase 2: MOGAT2 (113430181); DGAT1/2-independent enzyme synthesizing storage lipids: 113430036.
1,2-Diacyl-sn-glycerol => Phosphatidate. ATP + 1,2-Diacyl-sn-glycerol <=> ADP + Phosphatidate (R02240, EC 2.7.1.107). Catalysed by diacylglycerol kinase (ATP): DGKG (113412240), DGKZ (113414360), DGKQ (113415441), DGKB (113418743), DGKA (113419391), DGKE (113420740), DGKD (113422701), DGKK (113423089), DGKH (113426127), DGKI (113431068).
Digalactosyl-diacylglycerol => 1,2-Diacyl-3-beta-D-galactosyl-sn-glycerol. Digalactosyl-diacylglycerol + H2O <=> 1,2-Diacyl-3-beta-D-galactosyl-sn-glycerol + D-Galactose (R04470, EC 3.2.1.22). Catalysed by alpha-galactosidase: GLA (113416715).
Triacylglycerol => Fatty acid + 1,2-Diacyl-sn-glycerol. Glycerol + Fatty acid <=> Triacylglycerol (R01350, EC 3.1.1.34). Catalysed by lipoprotein lipase: LPL (113420603).
1-Acylglycerol => 1,2-Diacyl-sn-glycerol. 2,3-Dehydroacyl-CoA + 1-Acylglycerol <=> CoA + 1,2-Diacyl-sn-glycerol (R03756, EC 2.3.1.22). Catalysed by 2-acylglycerol O-acyltransferase 3: MOGAT3; 2-acylglycerol O-acyltransferase 2: MOGAT2; DGAT1/2-independent enzyme synthesizing storage lipids: 113430036.
Glycerone => Glycerone phosphate. ATP + Glycerone <=> ADP + Glycerone phosphate (R01011, EC 2.7.1.29). Catalysed by triose/dihydroxyacetone kinase / FAD-AMP lyase (cyclizing): TKFC (113421917).
Glycerol <=> D-Glyceraldehyde. Glycerol + NAD+ <=> D-Glyceraldehyde + NADH + H+ (R01036, EC 1.1.1.21). Catalysed by aldehyde reductase: 113419370.
D-Glyceraldehyde <=> D-Glycerate. D-Glyceraldehyde + NAD+ + H2O <=> D-Glycerate + NADH + H+ (R01752, EC 1.2.1.3). Catalysed by aldehyde dehydrogenase (NAD+): ALDH16A1 (113418544), ALDH2 (113426800); aldehyde dehydrogenase family 9 member A1: 113425065, ALDH9A1 (113425084); aldehyde dehydrogenase family 7 member A1: ALDH7A1 (113416103).
D-Glycerate => 2-Phospho-D-glycerate. D-Glycerate + ATP <=> 2-Phospho-D-glycerate + ADP (R08572, EC 2.7.1.165). Catalysed by glycerate 2-kinase: GLYCTK (113422533).
Glycerol <=> D-Glyceraldehyde. Glycerol + NADP+ <=> D-Glyceraldehyde + NADPH + H+ (R01041, EC 1.1.1.2, 1.1.1.21). Catalysed by alcohol dehydrogenase (NADP+): AKR1A1 (113410953); aldehyde reductase: 113419370.

Modules complete in this genome
Acylglycerol degradation (M00098)
Triacylglycerol biosynthesis (M00089)
